Protein homeostasis > ubiquitin-proteasome system > 26S proteasome > 19S regulatory particle > lid subcomplex > regulatory component RPN7
Marchantia polymorpha, MapMan bin assignment (MapMan store resource 538)

Identifier: 19.2.5.2.2.4
Parent bin: Protein homeostasis > ubiquitin-proteasome system > 26S proteasome > 19S regulatory particle > lid subcomplex

Genes assigned to this bin (1):
- mapoly0014s0216
